L-histidine degradation into L-glutamate in Zhouia amylolytica AD3

Class: Amino-acid degradation. Proteins placed by automatic annotation (unreviewed entries).

Sub-pathway: N-formimidoyl-L-glutamate from L-histidine
Step 1 of 3: histidine ammonia-lyase (EC 4.3.1.3). Genes: P278_07030 (W2UQK2)
  L-histidine = trans-urocanate + NH4(+) [RHEA:21232]
Step 2 of 3: urocanate hydratase (EC 4.2.1.49). Genes: P278_33330 (W2UKR9)
  4-imidazolone-5-propanoate = trans-urocanate + H2O [RHEA:13101]
Step 3 of 3: imidazolonepropionase (EC 3.5.2.7). Genes: hutI (P278_10850, W2UMZ0)
  4-imidazolone-5-propanoate + H2O = N-formimidoyl-L-glutamate [RHEA:23660]
